Wnt signaling pathway - Psittacula echo (Mauritius parakeet)
KEGG pathway pech04310
Organism: Psittacula echo (Mauritius parakeet) (Eukaryotes > Animals > Birds > Psittaciformes)
Projected from a reference pathway through KEGG orthologs, so not all of it need apply to this organism.
Only part of this genome's gene assignments is listed here.
Class: Environmental Information Processing > Signal transduction

Interactions and regulation (reference wiring, genes placed by orthology):
RSPO2/RSPO3/RSPO4 is linked to LGR4 (relation type not given).
AXIN2 binds APC2/APC.
BAMBI activates FZD1/FZD7 by binding.
APC2/APC binds SKP1.
CACYBP binds SKP1.
BTRC/FBXW11 binds SKP1.
SKP1 binds CUL1.
CUL1 binds RBX1.
FZD1/FZD7 binds GPC4 and ROR1.
FZD1/FZD7 acts indirectly on PLCB1/PLCB4/PLCB2.
PLCB1/PLCB4/PLCB2 is linked to CAMK2D group (CAMK2D, CAMK2G, CAMK2A, CAMK2B), PPP3CB group (PPP3CB, PPP3CA, PPP3CC, PPP3R1) and PRKCB/PRKCG via Calcium cation.
PPP3CB group dephosphorylates NFATC1.

Genes:
APC2 (308229822): adenomatosis polyposis coli protein [K02085]
APC (308231938): adenomatosis polyposis coli protein [K02085]
FZD1 (308217245): frizzled 1/7 [K02432]
FZD7 (308223103): frizzled 1/7 [K02432]
SKP1 (308225951): S-phase kinase-associated protein 1 [K03094]
LOC308217620 (308217620): frequently rearranged in advanced T-cell lymphomas 2 [K03096]
CUL1 (308218045): cullin 1 [K03347]
BTRC (308222655): F-box and WD-40 domain protein 1/11 [K03362]
FBXW11 (308225831): F-box and WD-40 domain protein 1/11 [K03362]
RBX1 (308222414): E3 ubiquitin-protein ligase RBX1 [K03868; EC 2.3.2.32]
LGR4 (308221135): leucine-rich repeat-containing G protein-coupled receptor 4 [K04309]
PRKACB (308223448): protein kinase A [K04345; EC 2.7.11.11]
PPP3CB (308222539): serine/threonine-protein phosphatase 2B catalytic subunit [K04348; EC 3.1.3.16]
PPP3CA (308226685): serine/threonine-protein phosphatase 2B catalytic subunit [K04348; EC 3.1.3.16]
PPP3CC (308230084): serine/threonine-protein phosphatase 2B catalytic subunit [K04348; EC 3.1.3.16]
MYC (308217456): Myc proto-oncogene protein [K04377]
AXIN2 (308227246): axin 2 [K04385]
MAPK8 (308222410): mitogen-activated protein kinase 8/9/10 (c-Jun N-terminal kinase) [K04440; EC 2.7.11.24]
MAPK9 (308225825): mitogen-activated protein kinase 8/9/10 (c-Jun N-terminal kinase) [K04440; EC 2.7.11.24]
MAPK10 (308229739): mitogen-activated protein kinase 8/9/10 (c-Jun N-terminal kinase) [K04440; EC 2.7.11.24]
NFATC1 (308217311): nuclear factor of activated T-cells, cytoplasmic 1 [K04446]
CTNNBIP1 (308228006): beta-catenin-interacting protein 1 (inhibitor of beta-catenin and Tcf-4) [K04493]
LOC308217421 (308217421): transcription factor SOX17 (SOX group F) [K04495]
LOC308217966 (308217966): transcription factor SOX17 (SOX group F) [K04495]
LOC308226112 (308226112): C-terminal binding protein [K04496; EC 1.1.1.428]
CTBP1 (308232724): C-terminal binding protein [K04496; EC 1.1.1.428]
TLE3 (308225356): groucho [K04497]
TLE2 (308229707): groucho [K04497]
LOC308231323 (308231323): groucho [K04497]
LOC308231623 (308231623): groucho [K04497]
CCND1 (308220889): G1/S-specific cyclin-D1 [K04503]
CACYBP (308224209): calcyclin binding protein [K04507]
VANGL1 (308218328): vang-like [K04510]
VANGL2 (308230310): vang-like [K04510]
DAAM2 (308219486): dishevelled associated activator of morphogenesis [K04512]
DAAM1 (308221505): dishevelled associated activator of morphogenesis [K04512]
CAMK2D (308219746): calcium/calmodulin-dependent protein kinase (CaM kinase) II [K04515; EC 2.7.11.17]
CAMK2G (308222925): calcium/calmodulin-dependent protein kinase (CaM kinase) II [K04515; EC 2.7.11.17]
CAMK2A (308225724): calcium/calmodulin-dependent protein kinase (CaM kinase) II [K04515; EC 2.7.11.17]
CAMK2B (308230116): calcium/calmodulin-dependent protein kinase (CaM kinase) II [K04515; EC 2.7.11.17]
CELSR1 (308224137): cadherin EGF LAG seven-pass G-type receptor 1 [K04600]
CELSR2 (308229081): cadherin EGF LAG seven-pass G-type receptor 2 [K04601]
CELSR3 (308224892): cadherin EGF LAG seven-pass G-type receptor 3 [K04602]
ROR1 (308224385): receptor tyrosine kinase-like orphan receptor 1 [K05122; EC 2.7.10.1]
PLCB1 (308219771): phosphatidylinositol phospholipase C, beta [K05858; EC 3.1.4.11]
PLCB4 (308220349): phosphatidylinositol phospholipase C, beta [K05858; EC 3.1.4.11]
PLCB2 (308220925): phosphatidylinositol phospholipase C, beta [K05858; EC 3.1.4.11]
PPP3R1 (308219999): serine/threonine-protein phosphatase 2B regulatory subunit [K06268]
GPC4 (308224725): glypican 4 [K08110]
CCND3 (308229242): G1/S-specific cyclin-D3 [K10152]
BAMBI (308217537): BMP and activin membrane-bound inhibitor [K10162]
PRKCB (308221887): classical protein kinase C beta type [K19662; EC 2.7.11.13]
PRKCG (308232547): classical protein kinase C gamma type [K19663; EC 2.7.11.13]
NOTUM (308226934): O-palmitoleoyl-L-serine hydrolase [K19882; EC 3.1.1.98]
CCN4 (308217838): CCN family member 4 [K22471]
RSPO2 (308217417): R-spondin 2 [K23097]
RSPO3 (308220281): R-spondin 3 [K23098]
RSPO4 (308226225): R-spondin 4 [K23099]
CTNND2 (308232946): catenin delta-2 [K23491]
APCDD1 (308218215): protein APCDD1 [K25812]
APCDD1L (308226280): protein APCDD1 [K25812]
LZTS2 (308222934): leucine zipper putative tumor suppressor 2 [K26471]
